L-threonine biosynthesis in Sulfitobacter mediterraneus

Class: Amino-acid biosynthesis. Proteins placed by automatic annotation (unreviewed entries).

Sub-pathway: L-threonine from L-aspartate
Step 1 of 5: aspartate kinase (EC 2.7.2.4). Genes: PM02_15680 (A0A061SRD9)
  L-aspartate + ATP = 4-phospho-L-aspartate + ADP [RHEA:23776]
Step 2 of 5: aspartate-semialdehyde dehydrogenase (EC 1.2.1.11). Genes: asd (PM02_07410, A0A061SPL1)
  L-aspartate 4-semialdehyde + phosphate + NADP(+) = 4-phospho-L-aspartate + NADPH + H(+) [RHEA:24284]
Step 5 of 5: threonine synthase (EC 4.2.3.1). Genes: PM02_15595 (A0A061SKI0)
  O-phospho-L-homoserine + H2O = L-threonine + phosphate [RHEA:10840]

Not placed at a step:
Other members. Genes: PM02_18630 (A0A061SQQ1)
